AMP biosynthesis via salvage pathway in Geobacillus subterraneus

Class: Purine metabolism. Proteins placed by automatic annotation (unreviewed entries).

Sub-pathway: AMP from ADP
Step 1 of 1: adenylate kinase (EC 2.7.4.3). Genes: adk (GsuE55_30140, A0A679G2F6)
  AMP + ATP = 2 ADP [RHEA:12973]

Sub-pathway: AMP from adenine
Step 1 of 1: adenine phosphoribosyltransferase (EC 2.4.2.7). Genes: apt (GsuE55_02950, A0A679FGX9)
  AMP + diphosphate = 5-phospho-alpha-D-ribose 1-diphosphate + adenine [RHEA:16609]
